Glycine and Serine Metabolism in Flavobacterium branchiophilum FL 15
Subsystem of EMBL GEMs Flavobacterium branchiophilum FL 15, a genome-scale metabolic model of Flavobacterium branchiophilum FL 15. It holds 6 reactions and 7 genes.
The model file names no subsystems; reactions are grouped by the subsystem or pathway that their identifiers have in BiGG, VMH, KEGG or MetaCyc, so a group may be only a fragment of its pathway.

1. Glycine hydroxymethyltransferase, reversible, EC 2.1.2.1
   L-Serine + 5,6,7,8-Tetrahydrofolate ⇌ Glycine + H2O + 5,10-Methylenetetrahydrofolate  (cytosol)
   Genes: WP_014084547.1

2. Glycine C-acetyltransferase, EC 2.3.1.37
   Acetyl-CoA + Glycine ⇌ L-2-Amino-3-oxobutanoate + Coenzyme A  (cytosol)
   Genes: WP_014083007.1 or WP_014083734.1

3. Glycerate kinase, EC 2.7.1.31
   ATP + (R)-Glycerate → D-Glycerate 2-phosphate + ADP + H+  (cytosol)

4. Phosphoglycerate dehydrogenase, EC 1.1.1.95
   3-Phospho-D-glycerate + Nicotinamide adenine dinucleotide → 3-Phosphohydroxypyruvate + H+ + Nicotinamide adenine dinucleotide - reduced  (cytosol)
   Genes: WP_014084009.1 or WP_014085216.1

5. Phosphoserine transaminase, EC 2.6.1.52
   3-Phosphohydroxypyruvate + L-Glutamate → 2-Oxoglutarate + O-Phospho-L-serine  (cytosol)
   Genes: WP_014084010.1

6. L-serine deaminase, EC 4.3.1.19
   L-Serine → Ammonium + Pyruvate  (cytosol)
   Genes: WP_014083721.1

Genes: WP_014084547.1, WP_014083007.1, WP_014083734.1, WP_014084009.1, WP_014085216.1, WP_014084010.1, WP_014083721.1